Intra-Golgi traffic

Organism: Sus scrofa
Source: Reactome R-SSC-6811438

Inferred computationally, by protein orthology, from the curated human pathway; names of forms and residue numbers follow that pathway's proteins.

References, PMID: 25708460, 23881164, 23839779, 22581368, 21436057, 23846822, 25343031, 22013193, 23732476

Part of: Intra-Golgi and retrograde Golgi-to-ER traffic

Steps, following the curated links (steps without a link are placed after those that make their inputs):

Step 1: NSF and SNAPs bind the cis-SNARE at the Golgi
STX:PalmC-YKT6:BET1L:GOSR1 [Golgi membrane] + 3 SNAPs [cytosol] + NSF hexamer [cytosol] → STX5:PalmC-YKT6:BET1L:GOSR1:NSF hexamer:3xSNAPs [Golgi membrane]
Where:
  STX:PalmC-YKT6:BET1L:GOSR1 = complex of STX5:PalmC-YKT6:BET1L, GOSR1
  STX5:PalmC-YKT6:BET1L = complex of BET1L, STX5, PalmC-YKT6
  PalmC-YKT6: with S-palmitoyl-L-cysteine at 194
  SNAPs = any of NAPA, NAPB, NAPG
  NSF hexamer = complex of 6 NSF
  STX5:PalmC-YKT6:BET1L:GOSR1:NSF hexamer:3xSNAPs = complex of STX:PalmC-YKT6:BET1L:GOSR1, 3 SNAPs, NSF hexamer
References, PMID: 24119662, 19164740
Followed by: step 2

Step 2: ATP hydrolysis by NSF disassembles the cis-SNARE at the Golgi membrane
STX5:PalmC-YKT6:BET1L:GOSR1:NSF hexamer:3xSNAPs [Golgi membrane] + ATP [cytosol] → ADP [cytosol] + BET1L [Golgi membrane] + 3 SNAPs [cytosol] + STX5 [Golgi membrane] + GOSR1 [Golgi membrane] + PalmC-YKT6 [Golgi membrane] + NSF hexamer [cytosol]
Catalysed by: STX5:PalmC-YKT6:BET1L:GOSR1:NSF hexamer:3xSNAPs [Golgi membrane], ATP hydrolysis activity (EC 3.6.1.3)
References, PMID: 24119662, 19164740

Step 3: CYTH proteins bind ARF1:GTP
ARF1:GTP [Golgi membrane] + CYTH1,2,3,4 [cytosol] → ARF1:GTP:CYTH1,2,3,4 [Golgi membrane]
Where:
  ARF1:GTP = complex of ARF1, GTP
  CYTH1,2,3,4 = any of CYTH1, CYTH3, CYTH4
  ARF1:GTP:CYTH1,2,3,4 = complex of ARF1:GTP, CYTH1,2,3,4
References, PMID: 9653114, 9510256, 8945478, 9476900, 23940353, 10652308, 9707577
Followed by: step 4

Step 4: CYTH proteins stimulate ARF1 GTPase activity
ARF1:GTP:CYTH1,2,3,4 → ARF1:GDP:CYTH1,2,3,4
Takes place in: Golgi membrane
Catalysed by: ARF1:GTP:CYTH1,2,3,4, GTPase activity (active unit: ARF1) (EC 3.6.5.-)
Where:
  ARF1:GDP:CYTH1,2,3,4 = complex of Arf1-GDP, CYTH1,2,3,4
  Arf1-GDP = complex of GDP, ARF1
References, PMID: 10652516, 18451304, 9707577

Step 5: RAB33B:GTP binds RIC1:RGP1
RIC1:RGP1 [cytosol] + RAB33B:GTP [Golgi membrane] → RAB33B:GTP:RIC1:RGP1 [Golgi membrane]
Where:
  RIC1:RGP1 = complex of RIC1, RGP1
  RAB33B:GTP = complex of GTP, GGC-RAB33B
  GGC-RAB33B: with S-geranylgeranyl-L-cysteine at 229, S-geranylgeranyl-L-cysteine at 227
  RAB33B:GTP:RIC1:RGP1 = complex of RIC1:RGP1, RAB33B:GTP
References, PMID: 23091056, 20163571

Step 6: The COG tethering complex interacts with numerous SNAREs at the Golgi membrane
COG complex + other COG interacting snares → COG complex:Golgi snares
Takes place in: Golgi membrane
Where:
  COG complex = complex of COG6, COG4, COG7, COG8, COG3, COG5, COG1, COG2
  other COG interacting snares = any of SNAP29, STX16, STX5, GOSR2, GOSR1, BET1L, VTI1A, VPS45
  COG complex:Golgi snares = complex of COG complex, other COG interacting snares
References, PMID: 23462996, 23839779, 23378023, 19536132, 15728195, 18086915, 12011112, 21807881

Step 7: The COG complex binds RABs at the Golgi membrane
other COG-interacting RABs + COG complex → COG complex:RABs
Takes place in: Golgi membrane
Where:
  other COG-interacting RABs = any of RAB30:GTP, RAB36:GTP, RAB39A:GTP
  RAB30:GTP = complex of GTP, RAB30
  RAB36:GTP = complex of GTP, RAB36
  RAB39A:GTP = complex of GTP, RAB39A
  COG complex:RABs = complex of other COG-interacting RABs, COG complex
References, PMID: 25708460, 23839779, 18256213, 23936529, 23239882, 22188167

Step 8: ARF1:GTP binds Golgin TRIP11
TRIP11:cargo [transport vesicle] + ARF1:GTP [Golgi membrane] → ARF1:GTP:TRIP11:cargo [Golgi membrane]
Where:
  TRIP11:cargo = complex of TRIP11, cargo requiring TRIP11 for tethering
  cargo requiring TRIP11 for tethering = any of Homologues of ALPP
  Homologues of ALPP = any of ALPP (LOC100157453), ALPP (LOC100522404), ALPP (LOC100521229)
  ARF1:GTP:TRIP11:cargo = complex of TRIP11:cargo, ARF1:GTP
References, PMID: 15504911, 12383348, 19715559, 18451304, 10189370

Members (35): ARF1, BET1L, COG1, COG2, COG3, COG4, COG5, COG6, COG7, COG8, CYTH1, CYTH3, CYTH4, GOSR1, GOSR2, LOC100157453, LOC100521229, LOC100522404, NAPA, NAPB, NAPG, NSF, RAB30, RAB33B, RAB36, RAB39A, RGP1, RIC1, SNAP29, STX16, STX5, TRIP11, VPS45, VTI1A, YKT6